Dimethylallyl diphosphate biosynthesis in Pelagibaculum spongiae

Class: Isoprenoid biosynthesis. Proteins placed by automatic annotation (unreviewed entries).

Sub-pathway: dimethylallyl diphosphate from (2E)-4-hydroxy-3-methylbutenyl diphosphate
Step 1 of 1: 4-hydroxy-3-methylbut-2-enyl diphosphate reductase (EC 1.17.7.4). Genes: ispH (DC094_07535, A0A2V1H3U7)
  dimethylallyl diphosphate + 2 oxidized [2Fe-2S]-[ferredoxin] + H2O = (2E)-4-hydroxy-3-methylbut-2-enyl diphosphate + 2 reduced [2Fe-2S]-[ferredoxin] + 2 H(+) [RHEA:24825]
  isopentenyl diphosphate + 2 oxidized [2Fe-2S]-[ferredoxin] + H2O = (2E)-4-hydroxy-3-methylbut-2-enyl diphosphate + 2 reduced [2Fe-2S]-[ferredoxin] + 2 H(+) [RHEA:24488]
